L-proline degradation into L-glutamate in Saccharopolyspora gloriosae

Class: Amino-acid degradation. Proteins placed by automatic annotation (unreviewed entries).

Sub-pathway: L-glutamate from L-proline
Step 1 of 2: proline dehydrogenase (EC 1.5.5.2). Genes: BJ969_001466 (A0A840NDS8)
  L-proline + a quinone = (S)-1-pyrroline-5-carboxylate + a quinol + H(+) [RHEA:23784]
Step 2 of 2: L-glutamate gamma-semialdehyde dehydrogenase (EC 1.2.1.88). Genes: BJ969_001467 (A0A840NGE7)
  L-glutamate 5-semialdehyde + NAD(+) + H2O = L-glutamate + NADH + 2 H(+) [RHEA:30235]
